Organism: Lotus japonicus
Source: MapMan bin assignment (PLAZA 5.0)

Genes assigned to this bin (11):
Lj1g0008802, Lj1g0018477, Lj1g0022446, Lj2g0017479, Lj3g0015123, Lj3g0027237, Lj4g0015227, Lj4g0017138, Lj5g0008920, Lj5g0009586, Lj6g0014334

MapMan bin: Protein modification > phosphorylation > CK protein kinase superfamily > protein kinase (CKL)
Identifier: 18.4.4.1
Parent bin: Protein modification > phosphorylation > CK protein kinase superfamily
